Organism: Amazona guildingii. Proteins placed by automatic annotation (unreviewed entries).

Sub-pathway: D-glyceraldehyde 3-phosphate and glycerone phosphate from D-glucose
Step 1 of 4: hexokinase (EC 2.7.1.1); glucokinase (EC 2.7.1.2). Genes: Hk2 (AMAGUI_R03160, A0A7L0LPQ4), Hk1_0 (AMAGUI_R00319, A0A7L0M077), Hk1_1 (AMAGUI_R01685, A0A7L0MBY9)
  D-glucose + ATP = D-glucose 6-phosphate + ADP + H(+) [RHEA:17825]
  a D-hexose + ATP = a D-hexose 6-phosphate + ADP + H(+) [RHEA:22740]
  D-fructose + ATP = D-fructose 6-phosphate + ADP + H(+) [RHEA:16125]
Step 1 of 4: hexokinase (EC 2.7.1.1); glucokinase (EC 2.7.1.2); mannokinase (EC 2.7.1.7). Genes: Gck (AMAGUI_R11503, A0A7L0MJ01)
  D-glucose + ATP = D-glucose 6-phosphate + ADP + H(+) [RHEA:17825]
  a D-hexose + ATP = a D-hexose 6-phosphate + ADP + H(+) [RHEA:22740]
  D-fructose + ATP = D-fructose 6-phosphate + ADP + H(+) [RHEA:16125]
  D-mannose + ATP = D-mannose 6-phosphate + ADP + H(+) [RHEA:11028]
Step 2 of 4: glucose-6-phosphate isomerase (EC 5.3.1.9). Genes: Gpi (AMAGUI_R10301, A0A7L0LSP0)
  alpha-D-glucose 6-phosphate = beta-D-fructose 6-phosphate [RHEA:11816]
Step 3 of 4: 6-phosphofructokinase (EC 2.7.1.11). Genes: Pfkm_0 (AMAGUI_R01493, A0A7L0M237), Pfkm_1 (AMAGUI_R01494, A0A7L0M2D7), Pfkl (AMAGUI_R09177, A0A7L0MEK3), Pfkp (AMAGUI_R11388, A0A7L0MVB4)
  beta-D-fructose 6-phosphate + ATP = beta-D-fructose 1,6-bisphosphate + ADP + H(+) [RHEA:16109]
Step 4 of 4: fructose-bisphosphate aldolase (EC 4.1.2.13). Genes: Aldoa_0 (AMAGUI_R01277, A0A7L0LXL3), Aldoc (AMAGUI_R01551, A0A7L0M7F7), Aldob (AMAGUI_R05350, A0A7L0MEB5)
  beta-D-fructose 1,6-bisphosphate = D-glyceraldehyde 3-phosphate + dihydroxyacetone phosphate [RHEA:14729]

Sub-pathway: D-glyceraldehyde 3-phosphate from glycerone phosphate
Step 1 of 1: triose-phosphate isomerase (EC 5.3.1.1); methylglyoxal synthase (EC 4.2.3.3). Genes: Tpi1 (AMAGUI_R07670, A0A7L0LSS9)
  D-glyceraldehyde 3-phosphate = dihydroxyacetone phosphate [RHEA:18585]
  dihydroxyacetone phosphate = methylglyoxal + phosphate [RHEA:17937]

Sub-pathway: pyruvate from D-glyceraldehyde 3-phosphate
Step 1 of 5: glyceraldehyde-3-phosphate dehydrogenase (phosphorylating) (EC 1.2.1.12); glyceraldehyde-3-phosphate dehydrogenase (NAD(P)(+)) (phosphorylating) (EC 1.2.1.59). Genes: Gapdh (AMAGUI_R12665, A0A7L0LR38)
  D-glyceraldehyde 3-phosphate + phosphate + NAD(+) = (2R)-3-phospho-glyceroyl phosphate + NADH + H(+) [RHEA:10300]
  S-nitroso-L-cysteinyl-[GAPDH] + L-cysteinyl-[protein] = L-cysteinyl-[GAPDH] + S-nitroso-L-cysteinyl-[protein] [RHEA:66684]
Step 2 of 5: phosphoglycerate kinase (EC 2.7.2.3). Genes: Pgk (AMAGUI_R07858, A0A7L0MTV2)
  (2R)-3-phosphoglycerate + ATP = (2R)-3-phospho-glyceroyl phosphate + ADP [RHEA:14801]
Step 4 of 5: phosphopyruvate hydratase (EC 4.2.1.11). Genes: Eno4 (AMAGUI_R05363, A0A7L0LSL7), Eno1 (AMAGUI_R06093, A0A7L0MMB0)
  (2R)-2-phosphoglycerate = phosphoenolpyruvate + H2O [RHEA:10164]
Step 5 of 5: pyruvate kinase (EC 2.7.1.40). Genes: Pkm (AMAGUI_R00612, A0A7L0MGI8)
  pyruvate + ATP = phosphoenolpyruvate + ADP + H(+) [RHEA:18157]

Not placed at a step:
Other members. Genes: Eno2 (AMAGUI_R07671, A0A7L0LSU9), Aldoa_1 (AMAGUI_R15846, A0A7L0M5I2)

Pathway: glycolysis (carbohydrate degradation) in Amazona guildingii.
